One subsystem of EMBL GEMs Gordonia hydrophobica NBRC 16057, a genome-scale metabolic model of Gordonia hydrophobica NBRC 16057: 3 reactions and 6 genes.
The model file names no subsystems; reactions are grouped by the subsystem or pathway that their identifiers have in BiGG, VMH, KEGG or MetaCyc, so a group may be only a fragment of its pathway.

1. Pyruvate carboxylase, EC 6.4.1.1
   ATP + Bicarbonate + Pyruvate => ADP + H+ + Oxaloacetate + Phosphate  (cytosol)
   Genes: WP_066163063.1 or WP_066163165.1 or WP_066167680.1 or WP_066167714.1

2. Pyruvate dehydrogenase (dihydrolipoamide dehydrogenase) reversible, EC 1.8.1.4
   Nicotinamide adenine dinucleotide + Dihydrolipoamide => H+ + Nicotinamide adenine dinucleotide - reduced + Lipoamide  (cytosol)
   Genes: WP_066169870.1 or WP_084247486.1

3. Oxoglutarate dehydrogenase (lipoamide), EC 1.2.4.2
   2-Oxoglutarate + H+ + Lipoamide <=> CO2 + S Succinyldihydrolipoamide  (cytosol)

Subsystem: TCA cycle